Organism: Enterococcus casseliflavus EC20. Proteins placed by automatic annotation (unreviewed entries).

Member: UDP-N-acetylglucosamine diphosphorylase (EC 2.7.7.23); glucosamine-1-phosphate N-acetyltransferase (EC 2.3.1.157). Genes: glmU (ECBG_02976, C9ACU8)
  N-acetyl-alpha-D-glucosamine 1-phosphate + UTP + H(+) = UDP-N-acetyl-alpha-D-glucosamine + diphosphate [RHEA:13509]
  alpha-D-glucosamine 1-phosphate + acetyl-CoA = N-acetyl-alpha-D-glucosamine 1-phosphate + CoA + H(+) [RHEA:13725]

Pathway: LPS lipid A biosynthesis (bacterial outer membrane biogenesis) in Enterococcus casseliflavus EC20.
